Organism: Lactuca sativa
Source: MapMan bin assignment (PLAZA 5.0)

Genes assigned to this bin (2):
- Lsat_1_v5_gn_4_23500
- Lsat_1_v5_gn_7_8101

MapMan bin: Solute transport > carrier-mediated transport > VIT family > metal cation transporter (VIT)
Identifier: 24.2.12.1
Parent bin: Solute transport > carrier-mediated transport > VIT family
